One subsystem of EMBL GEMs Nafulsella turpanensis ZLM 10, a genome-scale metabolic model of Nafulsella turpanensis ZLM 10: 3 reactions and 6 genes.
The model file names no subsystems; reactions are grouped by the subsystem or pathway that their identifiers have in BiGG, VMH, KEGG or MetaCyc, so a group may be only a fragment of its pathway.

reaction | equation | compartment | EC | gene rule | PMID
Inositol 2-dehydrogenase | Myo-Inositol + NAD+ => H+ + NADH + 2-Inosose | cytosol | 1.1.1.18 | WP_017730472.1 | -
3-oxoacid CoA-transferase (Succinyl-CoA: acetoacetate) | Acetoacetate + Succinyl-CoA => Acetoacetyl-CoA + Succinate | cytosol | 2.8.3.5 | WP_017730830.1 or WP_017730831.1 or (WP_017730830.1 and WP_017730831.1) | -
Fumarate reductase / succinate dehydrogenase (irreversible) (periplasmic, membrane potential dissipating) | Menaquinone 8 [cytosol] + Succinate [cytosol] + 2 H+ [periplasm] => Fumarate [cytosol] + 2 H+ [cytosol] + Menaquinol 8 [cytosol] | several | - | WP_017731484.1 and WP_017731485.1 and WP_026135636.1 | -

Genes: WP_017731484.1, WP_017731485.1, WP_026135636.1, WP_017730472.1, WP_017730830.1, WP_017730831.1

Subsystem: Central Metabolism